EMBL GEMs Hymenobacter psychrotolerans DSM 18569: Cofactor and Prosthetic Group Biosynthesis
Organism: Hymenobacter psychrotolerans DSM 18569
105 reactions and 90 genes.
The model file names no subsystems; reactions are grouped by the subsystem or pathway that their identifiers have in BiGG, VMH, KEGG or MetaCyc, so a group may be only a fragment of its pathway.

- Chorismate + L-Glutamine → 4-amino-4-deoxychorismate + L-Glutamate in the cytosol. 4-amino-4-deoxychorismate synthase (EC 2.6.1.85), encoded by (WP_073280736.1 and WP_084549173.1) or (WP_073282783.1 and WP_084549173.1).
- 4-amino-4-deoxychorismate → 4-Aminobenzoate + H+ + Pyruvate in the cytosol. 4-aminobenzoate synthase (EC 4.1.3.38), encoded by WP_073282207.1 or WP_073288407.1.
- 4-Aminobenzoate + 6-hydroxymethyl-dihydropterin pyrophosphate → Dihydropteroate + Diphosphate in the cytosol. Dihydropteroate synthase (EC 2.5.1.15), encoded by WP_084549049.1.
- ATP + Dihydropteroate + L-Glutamate → ADP + 7,8-Dihydrofolate + H+ + Phosphate in the cytosol. Dihydrofolate synthase (EC 6.3.2.17), encoded by WP_073287526.1 or WP_084549049.1.
- 7,8-Dihydrofolate + H+ + Nicotinamide adenine dinucleotide phosphate - reduced ⇌ Nicotinamide adenine dinucleotide phosphate + 5,6,7,8-Tetrahydrofolate in the cytosol. Dihydrofolate reductase (EC 1.5.1.3), encoded by WP_073284026.1.
- Glyceraldehyde 3-phosphate + H+ + Pyruvate → CO2 + 1-deoxy-D-xylulose 5-phosphate in the cytosol. 1-deoxy-D-xylulose 5-phosphate synthase (EC 2.2.1.7), encoded by WP_073280650.1.
- 1-deoxy-D-xylulose 5-phosphate + H+ + Nicotinamide adenine dinucleotide phosphate - reduced → 2-C-methyl-D-erythritol 4-phosphate + Nicotinamide adenine dinucleotide phosphate in the cytosol. 1-deoxy-D-xylulose reductoisomerase (EC 1.1.1.267), encoded by WP_073282142.1.
- 2-C-methyl-D-erythritol 4-phosphate + CTP + H+ → 4-(cytidine 5'-diphospho)-2-C-methyl-D-erythritol + Diphosphate in the cytosol. 2-C-methyl-D-erythritol 4-phosphate cytidylyltransferase (EC 2.7.7.60), encoded by WP_084548776.1.
- 4-(cytidine 5'-diphospho)-2-C-methyl-D-erythritol + ATP → 2-phospho-4-(cytidine 5'-diphospho)-2-C-methyl-D-erythritol + ADP + H+ in the cytosol. 4-(cytidine 5'-diphospho)-2-C-methyl-D-erythritol kinase (EC 2.7.1.148), encoded by WP_073287364.1.
- 2-phospho-4-(cytidine 5'-diphospho)-2-C-methyl-D-erythritol → 2-C-methyl-D-erythritol 2,4-cyclodiphosphate + CMP in the cytosol. 2-C-methyl-D-erythritol 2,4-cyclodiphosphate synthase (EC 4.6.1.12), encoded by WP_073280772.1.
- 2-C-methyl-D-erythritol 2,4-cyclodiphosphate + Nicotinamide adenine dinucleotide - reduced → 1-hydroxy-2-methyl-2-(E)-butenyl 4-diphosphate + H2O + Nicotinamide adenine dinucleotide in the cytosol. 2C-methyl-D-erythritol 2,4 cyclodiphosphate dehydratase, no gene assigned.
- H+ + 1-hydroxy-2-methyl-2-(E)-butenyl 4-diphosphate + Nicotinamide adenine dinucleotide - reduced → Dimethylallyl diphosphate + H2O + Nicotinamide adenine dinucleotide in the cytosol. 1-hydroxy-2-methyl-2-(E)-butenyl 4-diphosphate reductase (dmpp) (EC 1.17.1.2), encoded by WP_073287459.1 or WP_073288975.1 or WP_073289045.1.
- Dimethylallyl diphosphate + Isopentenyl diphosphate → Geranyl diphosphate + Diphosphate in the cytosol. Dimethylallyltranstransferase (EC 2.5.1.1), encoded by WP_073281060.1 or WP_073283106.1.
- Geranyl diphosphate + Isopentenyl diphosphate → Farnesyl diphosphate + Diphosphate in the cytosol. Geranyltranstransferase (EC 2.5.1.10), encoded by WP_073281060.1 or WP_073283106.1.
- Farnesyl diphosphate + 5 Isopentenyl diphosphate → All-trans-Octaprenyl diphosphate + 5 Diphosphate in the cytosol. Octaprenyl pyrophosphate synthase (EC 2.5.1.90), encoded by WP_073283106.1.
- 1,4-Dihydroxy-2-naphthoate + All-trans-Octaprenyl diphosphate → 2-Demethylmenaquinone 8 + CO2 + H+ + Diphosphate in the cytosol. 1,4-dihydroxy-2-naphthoate octaprenyltransferase, encoded by WP_073284259.1.
- 2-Demethylmenaquinone 8 + S-Adenosyl-L-methionine → S-Adenosyl-L-homocysteine + H+ + Menaquinone 8 in the cytosol. S-adenosylmethione:2-demethylmenaquinone methyltransferase, encoded by WP_073284634.1.
- 1,4-Dihydroxy-2-naphthoate + H+ + All-trans-Octaprenyl diphosphate → 2-Demethylmenaquinol 8 + CO2 + Diphosphate in the cytosol. 1,4-dihydroxy-2-naphthoate octaprenyltransferase (EC 2.5.1.74), encoded by WP_073284259.1.
- 2-Demethylmenaquinol 8 + S-Adenosyl-L-methionine → S-Adenosyl-L-homocysteine + H+ + Menaquinol 8 in the cytosol. S-adenosylmethione:2-demthylmenaquinole methyltransferase (menaquinone 8) (EC 2.1.1.163), encoded by WP_073281763.1 or WP_073283098.1 or WP_073284634.1.
- Farnesyl diphosphate + 8 Isopentenyl diphosphate → 8 Diphosphate + Undecaprenyl diphosphate in the cytosol. Undecaprenyl diphosphate synthase (EC 2.5.1, 2.5.1.31, 2.5.1.), encoded by WP_073280730.1.
- H+ + 1-hydroxy-2-methyl-2-(E)-butenyl 4-diphosphate + Nicotinamide adenine dinucleotide - reduced → H2O + Isopentenyl diphosphate + Nicotinamide adenine dinucleotide in the cytosol. 1-hydroxy-2-methyl-2-(E)-butenyl 4-diphosphate reductase (ipdp) (EC 1.17.1.2), encoded by WP_073287459.1 or WP_073288975.1 or WP_073289045.1.
- 1-deoxy-D-xylulose 5-phosphate + Nicotinamide adenine dinucleotide + O-Phospho-4-hydroxy-L-threonine → CO2 + H+ + 2 H2O + Nicotinamide adenine dinucleotide - reduced + Pyridoxine 5'-phosphate + Phosphate in the cytosol. Pyridoxine 5'-phosphate synthase, encoded by WP_073281881.1 or (WP_073280739.1 and WP_073281881.1).
- O2 + Pyridoxine 5'-phosphate → Hydrogen peroxide + Pyridoxal 5'-phosphate in the cytosol. Pyridoxine 5'-phosphate oxidase (EC 1.4.3.5), encoded by WP_073280778.1 or WP_073288789.1.
- D-Alanine + Pyridoxal 5'-phosphate → Pyridoxamine 5'-phosphate + Pyruvate in the cytosol. D-alanine transaminase, encoded by WP_073281109.1.
- H2O + Pyridoxamine 5'-phosphate → Phosphate + Pyridoxamine in the cytosol. Hypothetical enyme (EC 3.1.3.74), no gene assigned.
- H2O + O2 + Pyridoxamine 5'-phosphate → Hydrogen peroxide + Ammonium + Pyridoxal 5'-phosphate in the cytosol. Pyridoxamine 5'-phosphate oxidase (EC 1.4.3.5), encoded by WP_073280778.1 or WP_073288789.1.
- L-Alanine + Pyridoxal 5'-phosphate → Pyridoxamine 5'-phosphate + Pyruvate in the cytosol. Alanine transaminase, encoded by WP_073281109.1.
- ATP + L-Glutamate + TRNA (Glu) → AMP + L-Glutamyl-tRNA(Glu) + Diphosphate in the cytosol. Glutamyl-tRNA synthetase (EC 6.1.1.24), encoded by WP_073281040.1 or WP_073287760.1.
- L-Glutamyl-tRNA(Glu) + H+ + Nicotinamide adenine dinucleotide phosphate - reduced → L-Glutamate 1-semialdehyde + Nicotinamide adenine dinucleotide phosphate + TRNA (Glu) in the cytosol. Glutamyl-tRNA reductase (EC 1.2.1.70), encoded by WP_073280987.1.
- L-Glutamate 1-semialdehyde ⇌ 5-Amino-4-oxopentanoate in the cytosol. Glutamate-1-semialdehyde aminotransferase (EC 5.4.3.8), encoded by WP_073282678.1.
- 2 5-Amino-4-oxopentanoate → H+ + 2 H2O + Porphobilinogen in the cytosol. Porphobilinogen synthase (EC 4.2.1.24), encoded by WP_073285828.1.
- H2O + 4 Porphobilinogen → Hydroxymethylbilane + 4 Ammonium in the cytosol. Hydroxymethylbilane synthase (EC 4.3.1.8), encoded by WP_073281410.1.
- Hydroxymethylbilane → H2O + Uroporphyrinogen III in the cytosol. Uroporphyrinogen-III synthase (EC 4.2.1.75), no gene assigned.
- 2 S-Adenosyl-L-methionine + Uroporphyrinogen III → 2 S-Adenosyl-L-homocysteine + Dihydrosirohydrochlorin + H+ in the cytosol. Uroporphyrinogen methyltransferase (EC 2.1.1.107), encoded by WP_073283968.1.
- Dihydrosirohydrochlorin + Nicotinamide adenine dinucleotide → H+ + Nicotinamide adenine dinucleotide - reduced + Sirohydrochlorin in the cytosol. Sirohydrochlorin dehydrogenase (NAD) (EC 1.3.1.76), encoded by WP_073283968.1.
- Fe2+ + Sirohydrochlorin → 3 H+ + Siroheme in the cytosol. Sirohydrochlorin ferrochelatase (EC 4.99.1.4), encoded by WP_073283968.1.
- 4 H+ + Uroporphyrinogen III → 4 CO2 + Coproporphyrinogen III in the cytosol. Uroporphyrinogen decarboxylase (uroporphyrinogen III) (EC 4.1.1.37), encoded by WP_073286288.1.
- Coproporphyrinogen III + 2 H+ + O2 → 2 CO2 + 2 H2O + Protoporphyrinogen IX in the cytosol. Coproporphyrinogen oxidase (O2 required) (EC 1.3.3.3), encoded by WP_073284698.1 or WP_073287166.1 or WP_073288864.1.
- L-Glutamate + 2-Oxo-3-hydroxy-4-phosphobutanoate ⇌ 2-Oxoglutarate + O-Phospho-4-hydroxy-L-threonine in the cytosol. O-Phospho-4-hydroxy-L-threonine:2-oxoglutarate aminotransferase (EC 2.6.1.52), encoded by WP_073282926.1.
- L-Aspartate + H+ → Beta-Alanine + CO2 in the cytosol. Aspartate 1-decarboxylase (EC 4.1.1.15), encoded by WP_073281034.1.
- Beta-Alanine + ATP + (R)-Pantoate → AMP + H+ + (R)-Pantothenate + Diphosphate in the cytosol. Pantothenate synthase (EC 6.3.2.1), encoded by WP_073281035.1.
- ATP + (R)-Pantothenate → D-4'-Phosphopantothenate + ADP + H+ in the cytosol. Pantothenate kinase (EC 2.7.1.33), encoded by WP_073281050.1 or WP_073281404.1.
- D-4'-Phosphopantothenate + CTP + L-Cysteine → N-((R)-4-Phosphopantothenoyl)-L-cysteine + CMP + H+ + Diphosphate in the cytosol. Phosphopantothenate-cysteine ligase (EC 6.3.2.5), encoded by WP_073286605.1 or WP_073286713.1.
- N-((R)-4-Phosphopantothenoyl)-L-cysteine + H+ → CO2 + Pantetheine 4'-phosphate in the cytosol. Phosphopantothenoylcysteine decarboxylase (EC 4.1.1.36), encoded by WP_073286605.1 or WP_073286713.1.
- ATP + H+ + Pantetheine 4'-phosphate → Dephospho-CoA + Diphosphate in the cytosol. Pantetheine-phosphate adenylyltransferase (EC 2.7.7.3), encoded by WP_073284566.1.
- ATP + Dephospho-CoA → ADP + Coenzyme A + H+ in the cytosol. Dephospho-CoA kinase (EC 2.7.1.24), encoded by WP_073280995.1.
- L-Aspartate + O2 → H+ + Hydrogen peroxide + Iminoaspartate in the cytosol. L-aspartate oxidase (EC 1.4.3.16), no gene assigned.
- Dihydroxyacetone phosphate + Iminoaspartate → 2 H2O + Phosphate + Quinolinate in the cytosol. Quinolinate synthase (EC 2.5.1.72), no gene assigned.
- 2 H+ + 5-Phospho-alpha-D-ribose 1-diphosphate + Quinolinate → CO2 + Nicotinate D-ribonucleotide + Diphosphate in the cytosol. Nicotinate-nucleotide diphosphorylase (carboxylating) (EC 2.4.2.19), encoded by WP_073287046.1.
- L-Cysteine + Dethiobiotin → L-Alanine + Biotin + 2 H+ in the cytosol. Biotin synthase (ala-L producing), encoded by WP_073283447.1.
- Dethiobiotin + 2 Sulfur ⇌ Biotin + Hydrogen sulfide in the cytosol. Biotin synthase (EC 2.8.1.6), no gene assigned.
- S-Adenosyl-L-methionine + Dethiobiotin + Sulfur → Biotin + 5'-Deoxyadenosine + H+ + L-Methionine in the cytosol. Biotin synthase (EC 2.8.1.6), encoded by WP_073283447.1.
- 5'-Deoxyadenosine + H2O → 5'-deoxyribose + Adenine in the cytosol. 5'-deoxyadenosine nuclosidase, no gene assigned.
- D-Ribulose 5-phosphate → 3,4-dihydroxy-2-butanone 4-phosphate + Formate + H+ in the cytosol. 3,4-Dihydroxy-2-butanone-4-phosphate synthase (EC 4.1.99.12), encoded by WP_073281695.1.
- 4-(1-D-Ribitylamino)-5-aminouracil + 3,4-dihydroxy-2-butanone 4-phosphate → 6,7-Dimethyl-8-(1-D-ribityl)lumazine + 2 H2O + Phosphate in the cytosol. Riboflavin synthase (EC 2.5.1.78), encoded by WP_073281053.1 or (WP_073281053.1 and WP_073288857.1).
- 2 6,7-Dimethyl-8-(1-D-ribityl)lumazine → 4-(1-D-Ribitylamino)-5-aminouracil + Riboflavin in the cytosol. Riboflavin synthase (EC 2.5.1.9), encoded by WP_073281053.1 or (WP_073281053.1 and WP_073288857.1).
- ATP + Riboflavin → ADP + FMN + H+ in the cytosol. Riboflavin kinase (EC 2.7.1.26), encoded by WP_073283509.1.
- ATP + FMN + H+ → Flavin adenine dinucleotide oxidized + Diphosphate in the cytosol. FMN adenylyltransferase (EC 2.7.7.2), encoded by WP_073283509.1.
- FMN + H+ + Nicotinamide adenine dinucleotide - reduced → Reduced FMN + Nicotinamide adenine dinucleotide in the cytosol. FMN reductase (EC 1.5.1.42), encoded by WP_073287171.1.
- D-Erythrose 4-phosphate + H2O + Nicotinamide adenine dinucleotide ⇌ 4-Phospho-D-erythronate + 2 H+ + Nicotinamide adenine dinucleotide - reduced in the cytosol. Erythrose 4-phosphate dehydrogenase (EC 1.2.1.72), encoded by WP_073282348.1.
- 4-Phospho-D-erythronate + Nicotinamide adenine dinucleotide ⇌ H+ + Nicotinamide adenine dinucleotide - reduced + 2-Oxo-3-hydroxy-4-phosphobutanoate in the cytosol. Erythronate 4-phosphate (4per) dehydrogenase (EC 1.1.1.290), encoded by WP_073281871.1.
- ATP + GDP → AMP + H+ + Guanosine 3',5'-bis(diphosphate) in the cytosol. GDP diphosphokinase (EC 2.7.6.5), encoded by WP_073283764.1.
- H2O + Guanosine 3',5'-bis(diphosphate) → GDP + Diphosphate in the cytosol. Guanosine-3',5'-bis(diphosphate) 3'-diphosphatase (EC 3.1.7.2), encoded by WP_073280718.1.
- Oxidized glutathione + H+ + Nicotinamide adenine dinucleotide phosphate - reduced ⇌ 2 Reduced glutathione + Nicotinamide adenine dinucleotide phosphate in the cytosol. Glutathione oxidoreductase (EC 1.8.1.7), no gene assigned.
- Reduced glutathione + H2O → Cys-Gly + L-Glutamate in the periplasm. Glutathione hydralase (periplasmic) (EC 3.4.19, 3.4.19.13), encoded by WP_073283640.1.
- GTP + H2O → 2-Amino-4-hydroxy-6-(erythro-1,2,3-trihydroxypropyl)dihydropteridine triphosphate + Formate + H+ in the cytosol. GTP cyclohydrolase I (EC 3.5.4.16), encoded by WP_073282040.1.
- 2-Amino-4-hydroxy-6-(erythro-1,2,3-trihydroxypropyl)dihydropteridine triphosphate + H2O → Dihydroneopterin monophosphate + H+ + Diphosphate in the cytosol. Dihydroneopterin triphosphate pyrophosphatase (EC 3.6.1.67), encoded by WP_073282178.1 or WP_073282394.1 or WP_073284572.1 or WP_073284723.1.
- Dihydroneopterin monophosphate + H2O → Dihydroneopterin + Phosphate in the cytosol. Dihydroneopterin monophosphate dephosphorylase (EC 3.6.1.-), encoded by WP_073282394.1 or WP_073284723.1.
- Dihydroneopterin ⇌ 6-hydroxymethyl dihydropterin + Glycolaldehyde in the cytosol. Dihydroneopterin aldolase reversible (EC 4.1.2.25), encoded by WP_073282659.1.
- 6-hydroxymethyl dihydropterin + ATP → 6-hydroxymethyl-dihydropterin pyrophosphate + AMP + H+ in the cytosol. 6-hydroxymethyl-dihydropterin pyrophosphokinase (EC 2.7.6.3), encoded by WP_073283100.1.
- GTP + 3 H2O → 2,5-Diamino-6-(ribosylamino)-4-(3H)-pyrimidinone 5'-phosphate + Formate + 2 H+ + Diphosphate in the cytosol. GTP cyclohydrolase II (25drapp) (EC 3.5.4.25), encoded by WP_073281695.1.
- 2,5-Diamino-6-(ribosylamino)-4-(3H)-pyrimidinone 5'-phosphate + H+ + H2O → 5-Amino-6-(5'-phosphoribosylamino)uracil + Ammonium in the cytosol. Diaminohydroxyphosphoribosylaminopryrimidine deaminase (25drapp) (EC 3.5.4.26), encoded by WP_073280971.1.
- 5-Amino-6-(5'-phosphoribosylamino)uracil + H+ + Nicotinamide adenine dinucleotide phosphate - reduced → 5-Amino-6-(5'-phosphoribitylamino)uracil + Nicotinamide adenine dinucleotide phosphate in the cytosol. 5-amino-6-(5-phosphoribosylamino)uracil reductase (EC 1.1.1.193), encoded by WP_073280971.1.
- 5-Amino-6-(5'-phosphoribitylamino)uracil + H2O → 4-(1-D-Ribitylamino)-5-aminouracil + Phosphate in the cytosol. Pyrimidine phosphatase (EC 3.1.3.-), no gene assigned.
- ATP + GTP → AMP + Guanosine 3'-diphosphate 5'-triphosphate + H+ in the cytosol. GTP diphosphokinase (EC 2.7.6.5), encoded by WP_073283764.1.
- Guanosine 3'-diphosphate 5'-triphosphate + H2O → GTP + Diphosphate in the cytosol. Guanosine 3'-diphosphate 5'-triphosphate 3'-diphosphatase (EC 3.1.7.2), encoded by WP_073280718.1.
- Chorismate ⇌ Isochorismate in the cytosol. Isochorismate synthase (EC 5.4.4.2), encoded by WP_073284440.1.
- H+ + Octanoyl-ACP (n-C8:0ACP) → Acyl carrier protein + Octanoate (protein bound) in the cytosol. Lipoyl(octanoyl) transferase, encoded by WP_084548730.1.
- [4Fe-4S] iron-sulfur cluster + 2 S-Adenosyl-L-methionine + H+ + Nicotinamide adenine dinucleotide + Octanoate (protein bound) → [2Fe-2S] iron-sulfur cluster + 2 5'-Deoxyadenosine + 2 Fe2+ + Lipoate (protein bound) + 2 L-Methionine + Nicotinamide adenine dinucleotide - reduced in the cytosol. Lipoate synthase, encoded by WP_073286082.1.
- [2Fe-2S] iron-sulfur cluster + S-Adenosyl-L-methionine + Dethiobiotin → [2Fe-1S] desulfurated iron-sulfur cluster + Biotin + 5'-Deoxyadenosine + H+ + L-Methionine in the cytosol. Biotin synthase, encoded by WP_073283447.1.
- [2Fe-1S] desulfurated iron-sulfur cluster + IscS with bound sulfur + IscU scaffold protein → 4 H+ + IscS sulfur acceptor protein + IscU with bound [2Fe-2S] cluster in the cytosol. ISC [2Fe-2S] regeneration, encoded by WP_044017126.1 and WP_073284047.1.
- L-Cysteine + IscS sulfur acceptor protein → L-Alanine + IscS with bound sulfur in the cytosol. ISC Cysteine desulfuration, encoded by WP_073280716.1 or WP_073284047.1.
- Flavin adenine dinucleotide reduced + 2 Fe2+ + 2 IscS with bound sulfur + IscU with bound [2Fe-2S] cluster → Flavin adenine dinucleotide oxidized + 6 H+ + 2 IscS sulfur acceptor protein + IscU with two bound [2Fe-2S] clusters in the cytosol. ISC [2Fe-2S] Synthesis II, no gene assigned.
- Flavin adenine dinucleotide reduced + 2 H+ + IscU with two bound [2Fe-2S] clusters → Flavin adenine dinucleotide oxidized + IscU with bound [4Fe-4S] cluster in the cytosol. ISC [4Fe-4S] Reduction, encoded by WP_044017126.1.
- 4 H+ + IscU with bound [4Fe-4S] cluster → [4Fe-4S] iron-sulfur cluster + IscU scaffold protein in the cytosol. ISC [4Fe-4S] Transfer, encoded by WP_044017126.1 and WP_073284054.1.
- 4 H+ + IscU with bound [2Fe-2S] cluster → [2Fe-2S] iron-sulfur cluster + IscU scaffold protein in the cytosol. ISC [2Fe-2S] Transfer, encoded by WP_044017126.1 and WP_073284054.1.
- Fe2+ + Protoporphyrin → 2 H+ + Protoheme in the cytosol. Ferrochelatase (EC 4.99.1.1), encoded by WP_073280710.1.
- 3-Methyl-2-oxobutanoate + H2O + 5,10-Methylenetetrahydrofolate → 2-Dehydropantoate + 5,6,7,8-Tetrahydrofolate in the cytosol. 3-methyl-2-oxobutanoate hydroxymethyltransferase (EC 2.1.2.11), encoded by WP_073282062.1.
- 2-Dehydropantoate + H+ + Nicotinamide adenine dinucleotide phosphate - reduced → Nicotinamide adenine dinucleotide phosphate + (R)-Pantoate in the cytosol. 2-dehydropantoate 2-reductase (EC 1.1.1.169), no gene assigned.
- H2O + Nicotinamide adenine dinucleotide → AMP + 2 H+ + NMN in the cytosol. NAD diphosphatase (EC 3.6.1.9), encoded by WP_084548822.1.
- ATP + H+ + NMN → Nicotinamide adenine dinucleotide + Diphosphate in the cytosol. Nicotinamide-nucleotide adenylyltransferase (EC 2.7.7.18), encoded by WP_073281262.1 or WP_073283123.1 or WP_084548837.1.
- ATP + Nicotinamide adenine dinucleotide → ADP + H+ + Nicotinamide adenine dinucleotide phosphate in the cytosol. NAD kinase (EC 2.7.1.23), encoded by WP_073280733.1.
- ATP + Deamino-NAD+ + Ammonium → AMP + H+ + Nicotinamide adenine dinucleotide + Diphosphate in the cytosol. NAD synthase (nh3) (EC 6.3.1.5), encoded by WP_073287321.1.
- H2O + NMN → Phosphate + N Ribosylnicotinamide C11H15N2O5 in the extracellular space. Nmn hydrolysis (EC 3.1.3.5), encoded by WP_073282042.1.
- H2O + Nicotinamide → Nicotinate + Ammonium in the cytosol. Nicotinamidase (EC 3.5.1.19), encoded by WP_073287671.1.
- ATP + H2O + Nicotinate + 5-Phospho-alpha-D-ribose 1-diphosphate → ADP + Nicotinate D-ribonucleotide + Phosphate + Diphosphate in the cytosol. Nicotinic acid mononucleotide pyrophosphorylase (EC 6.3.4.21), encoded by WP_073286832.1.
- ATP + Pyridoxal → ADP + H+ + Pyridoxal 5'-phosphate in the cytosol. Pyridoxal kinase (EC 2.7.1.35), no gene assigned.
- ATP + N Ribosylnicotinamide C11H15N2O5 → ADP + H+ + NMN in the cytosol. Ribosylnicotinamide kinase (EC 2.7.1.22), encoded by WP_084548837.1 or WP_084548963.1.
- 2-Succinyl-6-hydroxy-2,4-cyclohexadiene-1-carboxylate → H2O + O-Succinylbenzoate in the cytosol. O-succinylbenzoate-CoA synthase (EC 4.2.1.113), no gene assigned.
- ATP + Coenzyme A + O-Succinylbenzoate → AMP + Diphosphate + O-Succinylbenzoyl-CoA in the cytosol. O-succinylbenzoate-CoA ligase (EC 6.2.1.26), encoded by WP_084548979.1.
- H+ + O-Succinylbenzoyl-CoA → 1,4-dihydroxy-2-napthoyl-CoA + H2O in the cytosol. 1,4-dihydroxy-2-napthoyl-CoA synthase, encoded by WP_073284434.1.
- 1,4-dihydroxy-2-napthoyl-CoA + H2O → Coenzyme A + 1,4-Dihydroxy-2-naphthoate + H+ in the cytosol. 1,4-dihydroxy-2-napthoyl-CoA thioesterase, no gene assigned.
- O-Succinylbenzoyl-CoA → Coenzyme A + 1,4-Dihydroxy-2-naphthoate in the cytosol. Naphthoate synthase (EC 4.1.3.36), encoded by WP_073284434.1.
- ATP + Thiamin → ADP + H+ + Thiamin monophosphate in the cytosol. Thiamine kinase (EC 2.7.1.89), no gene assigned.
- ATP + Thiamin monophosphate → ADP + Thiamine diphosphate in the cytosol. Thiamine-phosphate kinase (EC 2.7.4.16), encoded by WP_073283989.1.